Butanoate metabolism in unclassified Alistipes (metagenomic species pangenome msp_0439)
Subsystem of Gut microbiome atlas model msp_0439, a genome-scale metabolic model of unclassified Alistipes (metagenomic species pangenome msp_0439). It holds 9 reactions.
The model file names no subsystems; reactions are grouped by the subsystem or pathway that their identifiers have in BiGG, VMH, KEGG or MetaCyc, so a group may be only a fragment of its pathway.

- NAD + CoA + Butanal -> NADH + H+ + Butyryl-CoA in the cytosol. butyraldehyde:NAD+ oxidoreductase (CoA-acetylating) (EC 1.2.1.10, 1.2.1.57), no gene assigned.
- NADH + H+ + 4-Oxobutanoate -> NAD + 4-Hydroxybutanoate in the cytosol. 4-Hydroxybutanoate:NAD+ oxidoreductase (EC 1.1.1.61), no gene assigned.
- Acetyl-CoA + 4-Hydroxybutanoate <-> Acetate + 4-Hydroxybutyryl-CoA in the cytosol. acetyl-CoA: 4-hydroxybutanoate CoA transferase (EC 2.8.3.-), no gene assigned.
- 4-Hydroxybutyryl-CoA <-> H2O + 3-Butenoyl-CoA in the cytosol. 4-hydroxybutyryl-CoA dehydratase (EC 4.2.1.120), no gene assigned.
- 3-Butenoyl-CoA <-> Crotonyl-CoA in the cytosol. Vinylacetyl-CoA delta3-delta2-isomerase (EC 5.3.3.3), no gene assigned.
- ADP + Butanoylphosphate -> ATP + H+ + Butyrate in the cytosol. ATP:butyrate 1-phosphotransferase (EC 2.7.2.7), no gene assigned.
- NADH + H+ + Butanal -> NAD + n-Butanol in the cytosol. rxn02527 (EC 1.1.1.-), no gene assigned.
- NADPH + H+ + Butanal <-> NADP + n-Butanol in the cytosol. rxn02528 (EC 1.1.1.-), no gene assigned.
- H2O + NAD + 3-Butyn-1-al -> NADH + 2 H+ + 3-Butynoate in the cytosol. 3-Butyn-1-al:NAD+ oxidoreductase (EC 1.2.1.3), no gene assigned.